L-phenylalanine biosynthesis in Pseudonocardia oroxyli

Class: Amino-acid biosynthesis. Proteins placed by automatic annotation (unreviewed entries).

Sub-pathway: phenylpyruvate from prephenate
Step 1 of 1: prephenate dehydratase (EC 4.2.1.51). Genes: pheA (SAMN05216377_105242, A0A1G7M2J2)
  prephenate + H(+) = 3-phenylpyruvate + CO2 + H2O [RHEA:21648]
